A KEGG organism pathway
Organism: Pseudomonas alloputida (Prokaryotes > Bacteria > other Gammaproteobacteria > Pseudomonas)
Projected from a reference pathway through KEGG orthologs, so not all of it need apply to this organism.

Reaction sequence 1 (genes listed for only part of it)
(1) UDP-N-acetyl-alpha-D-glucosamine => UDP-3-O-(3-hydroxytetradecanoyl)-N-acetylglucosamine. (3R)-3-Hydroxytetradecanoyl-[acyl-carrier protein] + UDP-N-acetyl-alpha-D-glucosamine <=> Acyl-carrier protein + UDP-3-O-(3-hydroxytetradecanoyl)-N-acetylglucosamine (R04567, EC 2.3.1.129). Catalysed by UDP-N-acetylglucosamine acyltransferase: lpxA (LU682_023140).
(2) UDP-3-O-(3-hydroxytetradecanoyl)-N-acetylglucosamine => UDP-3-O-(3-hydroxytetradecanoyl)-D-glucosamine. UDP-3-O-(3-hydroxytetradecanoyl)-N-acetylglucosamine + H2O <=> UDP-3-O-(3-hydroxytetradecanoyl)-D-glucosamine + Acetate (R04587, EC 3.5.1.108). Catalysed by UDP-3-O-[3-hydroxymyristoyl] N-acetylglucosamine deacetylase: lpxC (LU682_024670).
(3) UDP-3-O-(3-hydroxytetradecanoyl)-D-glucosamine => UDP-2,3-bis(3-hydroxytetradecanoyl)glucosamine. UDP-3-O-(3-hydroxytetradecanoyl)-D-glucosamine + (3R)-3-Hydroxytetradecanoyl-[acyl-carrier protein] <=> UDP-2,3-bis(3-hydroxytetradecanoyl)glucosamine + Acyl-carrier protein (R04550, EC 2.3.1.191). Catalysed by UDP-3-O-[3-hydroxymyristoyl] glucosamine N-acyltransferase: lpxD (LU682_023150).
(4) UDP-2,3-bis(3-hydroxytetradecanoyl)glucosamine => Lipid X. UDP-2,3-bis(3-hydroxytetradecanoyl)glucosamine + H2O <=> UMP + Lipid X (R04549, EC 3.6.1.54). Catalysed by UDP-2,3-diacylglucosamine hydrolase: LU682_016130.
(5) UDP-2,3-bis(3-hydroxytetradecanoyl)glucosamine + Lipid X => Lipid A disaccharide. UDP-2,3-bis(3-hydroxytetradecanoyl)glucosamine + Lipid X <=> UDP + Lipid A disaccharide (R04606, EC 2.4.1.182). Catalysed by lipid-A-disaccharide synthase: lpxB (LU682_023135).
(6) Lipid A disaccharide => 2,3,2'3'-Tetrakis(3-hydroxytetradecanoyl)-D-glucosaminyl-1,6-beta-D-glucosamine 1,4'-bisphosphate. ATP + Lipid A disaccharide <=> ADP + 2,3,2'3'-Tetrakis(3-hydroxytetradecanoyl)-D-glucosaminyl-1,6-beta-D-glucosamine 1,4'-bisphosphate (R04657, EC 2.7.1.130). Catalysed by tetraacyldisaccharide 4'-kinase: lpxK (LU682_021330).
(7) 2,3,2'3'-Tetrakis(3-hydroxytetradecanoyl)-D-glucosaminyl-1,6-beta-D-glucosamine 1,4'-bisphosphate => 3-Deoxy-D-manno-octulosonyl-lipid IV(A). 2,3,2'3'-Tetrakis(3-hydroxytetradecanoyl)-D-glucosaminyl-1,6-beta-D-glucosamine 1,4'-bisphosphate + CMP-3-deoxy-D-manno-octulosonate <=> 3-Deoxy-D-manno-octulosonyl-lipid IV(A) + CMP (R04658, EC 2.4.99.12). Catalysed by 3-deoxy-D-manno-octulosonic-acid transferase: waaA (LU682_026855).
(8) 3-Deoxy-D-manno-octulosonyl-lipid IV(A) => KDO2-lipid IVA. 3-Deoxy-D-manno-octulosonyl-lipid IV(A) + CMP-3-deoxy-D-manno-octulosonate <=> KDO2-lipid IVA + CMP (R05074, EC 2.4.99.13). Catalysed by 3-deoxy-D-manno-octulosonic-acid transferase: waaA.
(9) KDO2-lipid IVA => Lauroyl-KDO2-lipid IV(A). Dodecanoyl-[acyl-carrier protein] + KDO2-lipid IVA <=> Lauroyl-KDO2-lipid IV(A) + Acyl-carrier protein (R05146, EC 2.3.1.241). Catalysed by Kdo2-lipid IVA lauroyltransferase/acyltransferase: LU682_022485, LU682_000090.
(10) Lauroyl-KDO2-lipid IV(A) => KDO2-lipid A. Reaction R05075. No gene is listed for this step.

Further reactions
- 1-Dephospho-KDO2-lipid A => 1-PEtN-KDO2-lipid A. Phosphatidylethanolamine + 1-Dephospho-KDO2-lipid A <=> Diacylglycerol + 1-PEtN-KDO2-lipid A (R12202, EC 2.7.8.43). Catalysed by lipid A ethanolaminephosphotransferase: LU682_028870, LU682_007045.
- Lipid IVB => Deacyl-lipid IVB. Lipid IVB + H2O <=> Deacyl-lipid IVB + (R)-3-Hydroxymyristic acid (R12198, EC 3.1.1.-). Catalysed by lipid A 3-O-deacylase: LU682_022285, LU682_004005, LU682_006730, LU682_014760.
- 2,3,2'3'-Tetrakis(3-hydroxytetradecanoyl)-D-glucosaminyl-1,6-beta-D-glucosamine 1,4'-bisphosphate => Deacyl-lipid IVA. 2,3,2'3'-Tetrakis(3-hydroxytetradecanoyl)-D-glucosaminyl-1,6-beta-D-glucosamine 1,4'-bisphosphate + H2O <=> Deacyl-lipid IVA + (R)-3-Hydroxymyristic acid (R12199, EC 3.1.1.-). Catalysed by lipid A 3-O-deacylase: LU682_022285, LU682_004005, LU682_006730, LU682_014760.
- KDO2-lipid A => KDO2-lipid A 1-(2-aminoethyl diphosphate). Phosphatidylethanolamine + KDO2-lipid A <=> Diacylglycerol + KDO2-lipid A 1-(2-aminoethyl diphosphate) (R11555, EC 2.7.8.43). Catalysed by lipid A ethanolaminephosphotransferase: LU682_028870, LU682_007045.
- KDO2-lipid A 1-(2-aminoethyl diphosphate) => KDO2-lipid A 1,4'-bis(2-aminoethyl diphosphate). Phosphatidylethanolamine + KDO2-lipid A 1-(2-aminoethyl diphosphate) <=> Diacylglycerol + KDO2-lipid A 1,4'-bis(2-aminoethyl diphosphate) (R11557, EC 2.7.8.43). Catalysed by lipid A ethanolaminephosphotransferase: LU682_028870, LU682_007045.
- KDO2-lipid A => (S)-2-Hydroxymyristate-modified lipid A. KDO2-lipid A + 2-Oxoglutarate + Oxygen <=> (S)-2-Hydroxymyristate-modified lipid A + Succinate + CO2 (R12210, EC 1.14.11.-). Catalysed by beta-hydroxylase: LU682_007160, lpxO (LU682_018865).
- D-Arabinose 5-phosphate => 3-Deoxy-D-manno-octulosonate 8-phosphate. 3-Deoxy-D-manno-octulosonate 8-phosphate + Orthophosphate <=> Phosphoenolpyruvate + D-Arabinose 5-phosphate + H2O (R03254, EC 2.5.1.55). Catalysed by 2-dehydro-3-deoxyphosphooctonate aldolase (KDO 8-P synthase): kdsA (LU682_023105), kdsA (LU682_021840).
- 3-Deoxy-D-manno-octulosonate 8-phosphate => 3-Deoxy-D-manno-octulosonate. 3-Deoxy-D-manno-octulosonate 8-phosphate + H2O <=> 3-Deoxy-D-manno-octulosonate + Orthophosphate (R03350, EC 3.1.3.45). Catalysed by 3-deoxy-D-manno-octulosonate 8-phosphate phosphatase (KDO 8-P phosphatase): LU682_005100.
- 3-Deoxy-D-manno-octulosonate => CMP-3-deoxy-D-manno-octulosonate. CTP + 3-Deoxy-D-manno-octulosonate <=> Diphosphate + CMP-3-deoxy-D-manno-octulosonate (R03351, EC 2.7.7.38). Catalysed by 3-deoxy-manno-octulosonate cytidylyltransferase (CMP-KDO synthetase): kdsB (LU682_021320).
- Sedoheptulose 7-phosphate <=> D-glycero-beta-D-manno-Heptose 7-phosphate (R05645, EC 5.3.1.28). Catalysed by D-sedoheptulose 7-phosphate isomerase: LU682_024770.
- D-glycero-beta-D-manno-Heptose 7-phosphate => D-glycero-beta-D-manno-Heptose 1,7-bisphosphate. ATP + D-glycero-beta-D-manno-Heptose 7-phosphate <=> ADP + D-glycero-beta-D-manno-Heptose 1,7-bisphosphate (R05646, EC 2.7.1.167). Catalysed by D-beta-D-heptose 7-phosphate kinase / D-beta-D-heptose 1-phosphate adenosyltransferase: hldE (LU682_026885).
- D-glycero-beta-D-manno-Heptose 1,7-bisphosphate => D-glycero-beta-D-manno-Heptose 1-phosphate. D-glycero-beta-D-manno-Heptose 1,7-bisphosphate + H2O <=> D-glycero-beta-D-manno-Heptose 1-phosphate + Orthophosphate (R05647, EC 3.1.3.82). Catalysed by D-glycero-D-manno-heptose 1,7-bisphosphate phosphatase: gmhB (LU682_000070).
- D-glycero-beta-D-manno-Heptose 1-phosphate => ADP-D-glycero-beta-D-manno-heptose. ATP + D-glycero-beta-D-manno-Heptose 1-phosphate <=> Diphosphate + ADP-D-glycero-beta-D-manno-heptose (R05644, EC 2.7.7.70). Catalysed by D-beta-D-heptose 7-phosphate kinase / D-beta-D-heptose 1-phosphate adenosyltransferase: hldE.
- Sedoheptulose 7-phosphate <=> D-glycero-alpha-D-manno-Heptose 7-phosphate (R09769, EC 5.3.1.28). Catalysed by D-sedoheptulose 7-phosphate isomerase: LU682_024770.
- D-glycero-alpha-D-manno-Heptose 1,7-bisphosphate => D-glycero-alpha-D-manno-Heptose 1-phosphate. D-glycero-alpha-D-manno-Heptose 1,7-bisphosphate + H2O <=> D-glycero-alpha-D-manno-Heptose 1-phosphate + Orthophosphate (R09771, EC 3.1.3.83). Catalysed by D-glycero-D-manno-heptose 1,7-bisphosphate phosphatase: gmhB.
- Octadecanoyl-[acyl-carrier protein] + H. pylori KDO2-lipid IVA <=> Stearoyl-KDO2-lipid IVA + Acyl-carrier protein (R12193, EC 2.3.1.-). Catalysed by Kdo2-lipid IVA lauroyltransferase/acyltransferase: LU682_022485, LU682_000090.
- D-Arabinose 5-phosphate <=> D-Ribulose 5-phosphate (R01530, EC 5.3.1.13). Catalysed by arabinose-5-phosphate isomerase: LU682_005105, LU682_021845.
- 3-Deoxy-D-manno-octulosonyl-lipid IV(A) + CMP-3-deoxy-D-manno-octulosonate <=> Di[3-deoxy-D-manno-octulosonyl]-lipid IV(A) + CMP (R06285, EC 2.4.99.13). Catalysed by 3-deoxy-D-manno-octulosonic-acid transferase: waaA.

Other genes on the map
- waaC (LU682_001640): lipopolysaccharide heptosyltransferase I [K02841; EC 2.4.99.23]
- waaF (LU682_001635): lipopolysaccharide heptosyltransferase II [K02843; EC 2.4.99.24]
- rfaP (LU682_001650): lipopolysaccharide core heptose(I) kinase RfaP [K02848; EC 2.7.1.235]
- LU682_017730: phosphoethanolamine transferase CptA [K19353; EC 2.7.8.-]
- LU682_001645: glycosyltransferase family 4 protein [K02844; EC 2.4.1.-]

This pathway is Lipopolysaccharide biosynthesis - Pseudomonas alloputida.
KEGG pathway pald00540
Class: Metabolism > Glycan biosynthesis and metabolism
